Organism: Candidatus Saccharibacteria bacterium oral taxon 955 PM004, genome GCA_005697055.1 (Other_Bacteria); 18 of 67 orthologous groups of one pathway present.

- DusA, tRNA-dihydrouridine synthase (COG0042; EC 1.3.1.91): FBF33_01640 (QCT39778.1, 320 aa)
  (1) 5,6-dihydrouridine(20) in tRNA + NADP(+) = uridine(20) in tRNA + NADPH + H(+). (2) 5,6-dihydrouridine(20) in tRNA + NAD(+) = uridine(20) in tRNA + NADH + H(+)
- MiaA, tRNA A37 N6-isopentenylltransferase MiaA (COG0324; EC 2.5.1.75): FBF33_00600 (QCT39586.1, 293 aa)
  adenosine(37) in tRNA + dimethylallyl diphosphate = N(6)-dimethylallyladenosine(37) in tRNA + diphosphate
- TsaB, tRNA A37 threonylcarbamoyladenosine modification protein TsaB (COG1214): FBF33_03610 (QCT40129.1, 128 aa)
- TsaC, tRNA A37 threonylcarbamoyladenosine synthetase subunit TsaC/SUA5/YrdC (COG0009; EC 2.7.7.87): FBF33_00180 (QCT39510.1, 193 aa)
  L-threonine + hydrogencarbonate + ATP = L-threonylcarbamoyladenylate + diphosphate + H2O
- TsaD, tRNA A37 threonylcarbamoyltransferase TsaD (COG0533; EC 2.3.1.234): FBF33_00185 (QCT39511.1, 368 aa)
  L-threonylcarbamoyladenylate + adenosine(37) in tRNA = N(6)-L-threonylcarbamoyladenosine(37) in tRNA + AMP + H(+)
- TsaE, tRNA A37 threonylcarbamoyladenosine biosynthesis protein TsaE (COG0802): FBF33_03615 (QCT40130.1, 151 aa)
- Trm11, tRNA G10 N-methylase Trm11 (COG1041; EC 2.1.1.214): FBF33_01110 (QCT39679.1, 415 aa)
  guanosine(10) in tRNA + S-adenosyl-L-methionine = N(2)-methylguanosine(10) in tRNA + S-adenosyl-L-homocysteine + H(+)
- TrmB, tRNA G46 N7-methylase TrmB (COG0220; EC 2.1.1.33): FBF33_04010 (QCT40202.1, 224 aa)
  guanosine(46) in tRNA + S-adenosyl-L-methionine = N(7)-methylguanosine(46) in tRNA + S-adenosyl-L-homocysteine
- TrmD, tRNA G37 N-methylase TrmD (COG0336; EC 2.1.1.228): FBF33_02745 (QCT39981.1, 219 aa)
  guanosine(37) in tRNA + S-adenosyl-L-methionine = N(1)-methylguanosine(37) in tRNA + S-adenosyl-L-homocysteine + H(+)
- MnmA, tRNA U34 2-thiouridine synthase MnmA/TrmU, contains the PP-loop ATPase domain (COG0482; EC 2.8.1.13): FBF33_03175 (QCT40054.1, 350 aa)
  S-sulfanyl-L-cysteinyl-[protein] + uridine(34) in tRNA + AH2 + ATP = 2-thiouridine(34) in tRNA + L-cysteinyl-[protein] + A + AMP + diphosphate + H(+)
- QueA, S-adenosylmethionine:tRNA-ribosyltransferase-isomerase (queuine synthetase) (COG0809; EC 2.4.99.17): FBF33_02420 (QCT39921.1, 342 aa)
  7-aminomethyl-7-carbaguanosine(34) in tRNA + S-adenosyl-L-methionine = epoxyqueuosine(34) in tRNA + adenine + L-methionine + 2 H(+)
- SpoU, tRNA G18 (ribose-2'-O)-methylase SpoU (COG0566; EC 2.1.1.34): FBF33_02320 (QCT39903.1, 176 aa), FBF33_02470 (QCT39931.1, 178 aa)
  guanosine(18) in tRNA + S-adenosyl-L-methionine = 2'-O-methylguanosine(18) in tRNA + S-adenosyl-L-homocysteine + H(+)
- RluF, tRNA(Tyr)-35 pseudouridylate synthase RluF (COG1187): FBF33_01420 (QCT39740.1, 230 aa)
- Tgt, Queuine/archaeosine tRNA-ribosyltransferase (COG0343; EC 2.4.2.29): FBF33_02430 (QCT39923.1, 415 aa)
  7-aminomethyl-7-carbaguanine + guanosine(34) in tRNA = 7-aminomethyl-7-carbaguanosine(34) in tRNA + guanine
- TilS, tRNA(Ile)-lysidine synthase TilS/MesJ or tRNA-C32 2-thiocytidine synthase TtcA (COG0037; EC 6.3.4.19;EC 2.8.1.-): FBF33_03890 (QCT40182.1, 280 aa)
  cytidine(34) in tRNA(Ile2) + L-lysine + ATP = lysidine(34) in tRNA(Ile2) + AMP + diphosphate + H(+)
- TrmA, tRNA/tmRNA/rRNA uracil-C5-methylase, TrmA/RlmC/RlmD family (COG2265; EC 2.1.1.35;EC 2.1.1.189;EC 2.1.1.190): FBF33_01660 (QCT39782.1, 434 aa)
  uridine(54) in tRNA + S-adenosyl-L-methionine = 5-methyluridine(54) in tRNA + S-adenosyl-L-homocysteine + H(+); uridine(747) in 23S rRNA + S-adenosyl-L-methionine = 5-methyluridine(747) in 23S rRNA + S-adenosyl-L-homocysteine + H(+); uridine(1939) in 23S rRNA + S-adenosyl-L-methionine = 5-methyluridine(1939) in 23S rRNA + S-adenosyl-L-homocysteine + H(+)
- TapT, tRNA-U47 aminocarboxypropyltransferase TapT (COG1187; EC:2.5.1.25): FBF33_01420 (QCT39740.1, 230 aa)
  a uridine in tRNA + S-adenosyl-L-methionine = a 3-[(3S)-3-amino-3-carboxypropyl]uridine in tRNA + S-methyl-5'-thioadenosine + H(+)
- TruB, tRNA-U55 pseudouridine synthase TruB (COG0130; EC 5.4.99.25): FBF33_00365 (QCT39545.1, 220 aa)
  uridine(55) in tRNA = pseudouridine(55) in tRNA
Not found in this genome: MiaB (COG0621), MiaE (COG4445), TcdA (COG1179), Bud32 (COG3642), Pcc1 (COG2892), MnmC (COG4121), MnmE (COG0486), MnmG (COG0445), PcnB (COG0617), QueC (COG0603), QueD (COG0720), QueE (COG0602), QueFC (COG0780), QueG (COG1600), CCA1 (COG1746), Cgi121 (COG1617), Gcd14 (COG2519), Pus10 (COG1258), SEN2 (COG1676), SelU (COG2603), TadA (COG0590), Tan1 (COG1818), Thg1 (COG4021), TiaS (COG1571), TmcA (COG1444), TmcAL (COG1323), Trl1 (COG5324), Trm4 (COG0144), Trm5 (COG2520), Trm7 (COG0293), TrmFO (COG1206), TrmJ (COG0565), Dcm (COG0270), CmoB (COG0500), CmoM (COG2227), TrmK (COG2384), TrmL (COG0219), TrmN6 (COG4123), TrmO (COG1720), TrmR (COG4122), TrmY (COG1901), Trm1 (COG1867), Trm10 (COG2419), Trm14 (COG0116), TruA (COG0101), TruD (COG0585), Tyw1 (COG0731), Tyw3 (COG1590),  (COG2117)

Pathway or system: tRNA modification.
